Nitrogen metabolism - Kiritimatiella glycovorans
KEGG pathway vbl00910
Organism: Kiritimatiella glycovorans (Prokaryotes > Bacteria > Kiritimatiellota > Kiritimatiella)
Derived from the reference map by orthology, which does not show that the pathway is active here.
Class: Metabolism > Energy metabolism

Reactions
* Ammonia => L-Glutamine. ATP + L-Glutamate + Ammonia <=> ADP + Orthophosphate + L-Glutamine (R00253, EC 6.3.1.2). Catalysed by glutamine synthetase: glnA (L21SP4_01522).
* L-Glutamine => L-Glutamate. 2 L-Glutamate + 2 Oxidized ferredoxin <=> L-Glutamine + 2-Oxoglutarate + 2 Reduced ferredoxin + 2 H+ (R00021, EC 1.4.7.1). Catalysed by glutamate synthase (ferredoxin): gltB_2 (L21SP4_01294).
* L-Glutamate <=> Ammonia. L-Glutamate + NADP+ + H2O <=> 2-Oxoglutarate + Ammonia + NADPH + H+ (R00248, EC 1.4.1.13, 1.4.1.4). Catalysed by glutamate dehydrogenase (NADP+): gdhA (L21SP4_00568); glutamate synthase (NADPH) small chain: gltD (L21SP4_01100), gltB_1 (L21SP4_01293).
* L-Glutamine => L-Glutamate. 2 L-Glutamate + NADP+ <=> L-Glutamine + 2-Oxoglutarate + NADPH + H+ (R00114, EC 1.4.1.13). Catalysed by glutamate synthase (NADPH) small chain: gltD, gltB_1.
* Hydroxylamine => Ammonia. Ammonia + NAD+ + H2O <=> Hydroxylamine + NADH + H+ (R00143, EC 1.7.99.1). Catalysed by hydroxylamine reductase: hcp (L21SP4_01663).
